Dopamine biosynthesis in Podarcis muralis

Class: Catecholamine biosynthesis. Proteins placed by automatic annotation (unreviewed entries).

Other members. Genes: TH (A0A670I9A0)
